Streptomycin biosynthesis - Sutterella wadsworthensis
KEGG pathway sws00521
Organism: Sutterella wadsworthensis (Prokaryotes > Bacteria > Betaproteobacteria > Sutterella)
Projected from a reference pathway through KEGG orthologs, so not all of it need apply to this organism.
Class: Metabolism > Biosynthesis of other secondary metabolites

[dTDP-L-Rha biosynthesis, Glc-1P => dTDP-L-Rha (module M00793, partly present)]
1. D-Glucose 1-phosphate => dTDP-glucose. Reaction R02328. No gene is listed for this step.
2. dTDP-glucose => dTDP-4-oxo-6-deoxy-D-glucose. dTDP-glucose <=> dTDP-4-oxo-6-deoxy-D-glucose + H2O (R06513, EC 4.2.1.46). Catalysed by dTDP-glucose 4,6-dehydratase: rfbB (I6J16_08775).
3. dTDP-4-oxo-6-deoxy-D-glucose <=> dTDP-4-dehydro-beta-L-rhamnose (R06514, EC 5.1.3.13). Catalysed by dTDP-4-dehydrorhamnose 3,5-epimerase: rfbC (I6J16_08785).
4. dTDP-4-dehydro-beta-L-rhamnose => dTDP-L-rhamnose. dTDP-L-rhamnose + NADP+ <=> dTDP-4-dehydro-beta-L-rhamnose + NADPH + H+ (R02777, EC 1.1.1.133). Catalysed by dTDP-4-dehydrorhamnose reductase: rfbD (I6J16_08780).

[Further reactions]
  D-Glucose 1-phosphate <=> D-Glucose 6-phosphate (R08639, EC 5.4.2.2). Catalysed by phosphomannomutase / phosphoglucomutase: I6J16_11385.
  1D-myo-Inositol 3-phosphate => myo-Inositol. 1D-myo-Inositol 3-phosphate + H2O <=> myo-Inositol + Orthophosphate (R01187, EC 3.1.3.25). Catalysed by myo-inositol-1(or 4)-monophosphatase: I6J16_06885.
